Cationic antimicrobial peptide (CAMP) resistance - Treponema medium
KEGG pathway tmed01503
Organism: Treponema medium (Prokaryotes > Bacteria > Spirochaetota > Treponema)
The steps and any description are KEGG's general ones. This genome's genes are matched to them by orthology.
Class: Human Diseases > Drug resistance: antimicrobial

## Interactions and regulation (reference wiring, genes placed by orthology)
  DWB79_05555 [acrA] binds DWB79_05545 [tolC].

## Genes
  DWB79_10685: N-acetylmuramoyl-L-alanine amidase [K01448; EC 3.5.1.28]
  DWB79_02695: Do family serine endopeptidase [K04771; EC 3.4.21.107]
  DWB79_01830: peptidylprolyl isomerase [K03767; EC 5.2.1.8]
  DWB79_05555: efflux RND transporter periplasmic adaptor subunit [K03585]
  DWB79_05545: TolC family protein [K12340]
